Organism: Lupinus albus
Source: MapMan bin assignment (PLAZA 5.0)

Genes assigned to this bin (1):
- Lalb_Chr06g0163851

MapMan bin: RNA processing > pre-mRNA splicing > spliceosome-associated non-snRNP MOS4-associated complex (MAC) > associated components > component Bud31
Identifier: 16.2.5.2.9
Parent bin: RNA processing > pre-mRNA splicing > spliceosome-associated non-snRNP MOS4-associated complex (MAC) > associated components
